Pathway: Caprolactam degradation - Pseudomonas nunensis
KEGG pathway pnb00930
Organism: Pseudomonas nunensis (Prokaryotes > Bacteria > other Gammaproteobacteria > Pseudomonas)
The steps and any description are KEGG's general ones. This genome's genes are matched to them by orthology.
Only part of this genome's gene assignments is listed here.
Class: Metabolism > Xenobiotics biodegradation and metabolism

Reactions:
  5-Carboxy-2-pentenoyl-CoA => (3S)-3-Hydroxyadipyl-CoA. 5-Carboxy-2-pentenoyl-CoA + H2O <=> (3S)-3-Hydroxyadipyl-CoA (R06942, EC 4.2.1.17). Catalysed by enoyl-CoA hydratase: NK667_10435; 3-hydroxyacyl-CoA dehydrogenase / enoyl-CoA hydratase / 3-hydroxybutyryl-CoA epimerase: NK667_18195; 3-hydroxyacyl-CoA dehydrogenase / enoyl-CoA hydratase / 3-hydroxybutyryl-CoA epimerase / enoyl-CoA isomerase: fadB (NK667_17565).
  (3S)-3-Hydroxyadipyl-CoA => 3-Oxoadipyl-CoA. (3S)-3-Hydroxyadipyl-CoA + NAD+ <=> 3-Oxoadipyl-CoA + NADH + H+ (R06941, EC 1.1.1.35). Catalysed by 3-hydroxyacyl-CoA dehydrogenase / enoyl-CoA hydratase / 3-hydroxybutyryl-CoA epimerase: NK667_18195; 3-hydroxyacyl-CoA dehydrogenase / enoyl-CoA hydratase / 3-hydroxybutyryl-CoA epimerase / enoyl-CoA isomerase: fadB.
